A KEGG organism pathway
Organism: Marinomonas profundi (Prokaryotes > Bacteria > other Gammaproteobacteria > Marinomonas)
Derived from the reference map by orthology, which does not show that the pathway is active here.

Reaction sequence 1
1. L-Glutamate => L-Glutamyl-tRNA(Glu). tRNA(Glu) + L-Glutamate + ATP <=> L-Glutamyl-tRNA(Glu) + Diphosphate + AMP (R05578, EC 6.1.1.17). Catalysed by glutamyl-tRNA synthetase: J8N69_00675.
2. L-Glutamyl-tRNA(Glu) => (S)-4-Amino-5-oxopentanoate. L-Glutamyl-tRNA(Glu) + NADPH + H+ <=> (S)-4-Amino-5-oxopentanoate + tRNA(Glu) + NADP+ (R04109, EC 1.2.1.70). Catalysed by glutamyl-tRNA reductase: J8N69_10675.
3. (S)-4-Amino-5-oxopentanoate => 5-Aminolevulinate. 5-Aminolevulinate <=> (S)-4-Amino-5-oxopentanoate (R02272, EC 5.4.3.8). Catalysed by glutamate-1-semialdehyde 2,1-aminomutase: hemL (J8N69_01650).
4. 5-Aminolevulinate => Porphobilinogen. 2 5-Aminolevulinate <=> Porphobilinogen + 2 H2O (R00036, EC 4.2.1.24). Catalysed by porphobilinogen synthase: hemB (J8N69_09795).
5. Porphobilinogen => Hydroxymethylbilane. 4 Porphobilinogen + H2O <=> Hydroxymethylbilane + 4 Ammonia (R00084, EC 2.5.1.61). Catalysed by hydroxymethylbilane synthase: hemC (J8N69_10725).
6. Hydroxymethylbilane => Uroporphyrinogen III. Hydroxymethylbilane <=> Uroporphyrinogen III + H2O (R03165, EC 4.2.1.75). Catalysed by uroporphyrinogen-III synthase: J8N69_10720.
7. Uroporphyrinogen III => Coproporphyrinogen III. Uroporphyrinogen III <=> Coproporphyrinogen III + 4 CO2 (R03197, EC 4.1.1.37). Catalysed by uroporphyrinogen decarboxylase: hemE (J8N69_12255).
8. Coproporphyrinogen III => Protoporphyrinogen IX. Coproporphyrinogen III + Oxygen <=> Protoporphyrinogen IX + 2 CO2 + 2 H2O (R03220, EC 1.3.3.3). Catalysed by coproporphyrinogen III oxidase: hemF (J8N69_08260). Alternatively: Coproporphyrinogen III + 2 S-Adenosyl-L-methionine <=> Protoporphyrinogen IX + 2 CO2 + 2 L-Methionine + 2 5'-Deoxyadenosine (R06895, EC 1.3.98.3). Catalysed by oxygen-independent coproporphyrinogen III oxidase: hemN (J8N69_15940).
9. Protoporphyrinogen IX => Protoporphyrin. Protoporphyrinogen IX + 3 Quinone <=> Protoporphyrin + 3 Hydroquinone (R09489, EC 1.3.5.3). Catalysed by menaquinone-dependent protoporphyrinogen oxidase: hemG (J8N69_13720).
10. Protoporphyrin => Heme. Protoporphyrin + Fe2+ <=> Heme + 2 H+ (R00310, EC 4.98.1.1). Catalysed by protoporphyrin/coproporphyrin ferrochelatase: hemH (J8N69_16035).

Reaction sequence 2
1. Cob(II)yrinate a,c diamide => Adenosyl cobyrinate a,c diamide. 2 ATP + 2 Cob(II)yrinate a,c diamide + [Reduced NADPH---hemoprotein reductase] <=> 2 Triphosphate + 2 Adenosyl cobyrinate a,c diamide + [Oxidized NADPH---hemoprotein reductase] (R12184, EC 2.5.1.17). Catalysed by cob(I)alamin adenosyltransferase: cobO (J8N69_01560), cobO (J8N69_16270).
2. Adenosyl cobyrinate a,c diamide => Adenosyl cobyrinate hexaamide. Adenosyl cobyrinate a,c diamide + 4 L-Glutamine + 4 ATP + 4 H2O <=> Adenosyl cobyrinate hexaamide + 4 L-Glutamate + 4 Orthophosphate + 4 ADP (R05225, EC 6.3.5.10). Catalysed by adenosylcobyric acid synthase: J8N69_05095.
3. Adenosyl cobyrinate hexaamide => Adenosyl cobinamide. ATP + Adenosyl cobyrinate hexaamide + (R)-1-Aminopropan-2-ol <=> ADP + Orthophosphate + Adenosyl cobinamide (R07302, EC 6.3.1.10). Catalysed by cobalamin biosynthesis protein CobC: J8N69_05085; adenosylcobinamide-phosphate synthase: J8N69_05090.
4. Adenosyl cobinamide => Adenosyl cobinamide phosphate. Adenosyl cobinamide + ATP <=> Adenosyl cobinamide phosphate + ADP (R05221, EC 2.7.1.156). Catalysed by adenosylcobinamide kinase / adenosylcobinamide-phosphate guanylyltransferase: cobU (J8N69_05080). Alternatively: Adenosyl cobinamide + GTP <=> Adenosyl cobinamide phosphate + GDP (R06558, EC 2.7.1.156). Catalysed by adenosylcobinamide kinase / adenosylcobinamide-phosphate guanylyltransferase: cobU.
- Alternative to steps 3-4: Adenosyl cobyrinate hexaamide => Adenosyl cobinamide phosphate. Adenosyl cobyrinate hexaamide + D-1-Aminopropan-2-ol O-phosphate + ATP <=> Adenosyl cobinamide phosphate + ADP + Orthophosphate (R06529, EC 6.3.1.10). Catalysed by cobalamin biosynthesis protein CobC: J8N69_05085; adenosylcobinamide-phosphate synthase: J8N69_05090.
5. Adenosyl cobinamide phosphate => Adenosine-GDP-cobinamide. Adenosyl cobinamide phosphate + GTP <=> Adenosine-GDP-cobinamide + Diphosphate (R05222, EC 2.7.7.62). Catalysed by adenosylcobinamide kinase / adenosylcobinamide-phosphate guanylyltransferase: cobU.
6. New starting compound: Dimethylbenzimidazole => N1-(5-Phospho-alpha-D-ribosyl)-5,6-dimethylbenzimidazole. Nicotinate D-ribonucleotide + Dimethylbenzimidazole <=> Nicotinate + N1-(5-Phospho-alpha-D-ribosyl)-5,6-dimethylbenzimidazole + H+ (R04148, EC 2.4.2.21). Catalysed by nicotinate-nucleotide--dimethylbenzimidazole phosphoribosyltransferase: cobT (J8N69_01580).
7. N1-(5-Phospho-alpha-D-ribosyl)-5,6-dimethylbenzimidazole => alpha-Ribazole. N1-(5-Phospho-alpha-D-ribosyl)-5,6-dimethylbenzimidazole + H2O <=> alpha-Ribazole + Orthophosphate (R04594, EC 3.1.3.73). Catalysed by alpha-ribazole phosphatase: J8N69_01570.
8. Adenosine-GDP-cobinamide + alpha-Ribazole => Cobamide coenzyme. Cobamide coenzyme + GMP <=> Adenosine-GDP-cobinamide + alpha-Ribazole (R05223, EC 2.7.8.26). Catalysed by adenosylcobinamide-GDP ribazoletransferase: J8N69_01575.

Reaction sequence 3
1. L-Glutamyl-tRNA(Glu) => (S)-4-Amino-5-oxopentanoate. Reaction R04109 (J8N69_10675), as in step 2 of reaction sequence 1.
2. (S)-4-Amino-5-oxopentanoate => 5-Aminolevulinate. Reaction R02272 (hemL), as in step 3 of reaction sequence 1.
3. 5-Aminolevulinate => Porphobilinogen. Reaction R00036 (hemB), as in step 4 of reaction sequence 1.
4. Porphobilinogen => Hydroxymethylbilane. Reaction R00084 (hemC), as in step 5 of reaction sequence 1.
5. Hydroxymethylbilane => Uroporphyrinogen III. Reaction R03165 (J8N69_10720), as in step 6 of reaction sequence 1.
6. Uroporphyrinogen III => Precorrin 2. 2 S-Adenosyl-L-methionine + Uroporphyrinogen III <=> 2 S-Adenosyl-L-homocysteine + Precorrin 2 (R03194, EC 2.1.1.107). Catalysed by uroporphyrin-III C-methyltransferase / precorrin-2 dehydrogenase / sirohydrochlorin ferrochelatase: cobA (J8N69_02825); uroporphyrin-III C-methyltransferase: J8N69_10715.
7. Precorrin 2 => Sirohydrochlorin. Precorrin 2 + NAD+ <=> Sirohydrochlorin + NADH + H+ (R03947, EC 1.3.1.76). Catalysed by uroporphyrin-III C-methyltransferase / precorrin-2 dehydrogenase / sirohydrochlorin ferrochelatase: cobA.
8. Sirohydrochlorin => Siroheme. Siroheme + 2 H+ <=> Fe2+ + Sirohydrochlorin (R02864, EC 4.99.1.4). Catalysed by uroporphyrin-III C-methyltransferase / precorrin-2 dehydrogenase / sirohydrochlorin ferrochelatase: cobA.

Reaction sequence 4
1. Uroporphyrinogen III => Precorrin 2. Reaction R03194 (cobA, J8N69_10715), as in step 6 of reaction sequence 3.
2. Precorrin 2 => Sirohydrochlorin. Reaction R03947 (cobA), as in step 7 of reaction sequence 3.
3. Sirohydrochlorin => Cobalt-sirohydrochlorin. Sirohydrochlorin + Cobalt ion <=> Cobalt-sirohydrochlorin + 2 H+ (R05807, EC 4.99.1.3). Catalysed by sirohydrochlorin cobaltochelatase: J8N69_13420, J8N69_16010.
4. Cobalt-sirohydrochlorin => Cobalt-factor III. Cobalt-sirohydrochlorin + S-Adenosyl-L-methionine <=> Cobalt-factor III + S-Adenosyl-L-homocysteine (R05808, EC 2.1.1.151). Catalysed by precorrin-2/cobalt-factor-2 C20-methyltransferase: cobI (J8N69_03300).
5. Cobalt-factor III => Cobalt-precorrin 4. S-Adenosyl-L-methionine + Cobalt-factor III + Reduced acceptor <=> S-Adenosyl-L-homocysteine + Cobalt-precorrin 4 + Acceptor (R11580, EC 2.1.1.272). Catalysed by precorrin-3B C17-methyltransferase / cobalt-factor III methyltransferase: cobJ (J8N69_13400).
6. Cobalt-precorrin 4 => Cobalt-precorrin 5A. Cobalt-precorrin 4 + S-Adenosyl-L-methionine <=> Cobalt-precorrin 5A + S-Adenosyl-L-homocysteine (R05810, EC 2.1.1.271). Catalysed by precorrin-4/cobalt-precorrin-4 C11-methyltransferase: cobM (J8N69_13405).
7. Cobalt-precorrin 5A => Cobalt-precorrin 5B. Cobalt-precorrin 5A + H2O <=> Cobalt-precorrin 5B + Acetaldehyde (R07772, EC 3.7.1.12). Catalysed by cobalt-precorrin 5A hydrolase: J8N69_03295.
8. Cobalt-precorrin 5B => Cobalt-precorrin 6. Cobalt-precorrin 5B + S-Adenosyl-L-methionine <=> Cobalt-precorrin 6 + S-Adenosyl-L-homocysteine (R07773, EC 2.1.1.195). Catalysed by cobalt-precorrin-5B (C1)-methyltransferase: J8N69_03320.
9. Cobalt-precorrin 6 => Cobalt-dihydro-precorrin 6. Cobalt-precorrin 6 + NADH + H+ <=> Cobalt-dihydro-precorrin 6 + NAD+ (R05812, EC 1.3.1.106). Catalysed by precorrin-6A/cobalt-precorrin-6A reductase: J8N69_03315.
10. Cobalt-dihydro-precorrin 6 => Cobalt-precorrin 7. Cobalt-dihydro-precorrin 6 + S-Adenosyl-L-methionine <=> Cobalt-precorrin 7 + S-Adenosyl-L-homocysteine + CO2 (R07774, EC 2.1.1.196). Catalysed by precorrin-6B C5,15-methyltransferase / cobalt-precorrin-6B C5,C15-methyltransferase: cbiE (J8N69_03305).
11. Cobalt-precorrin 7 => Cobalt-precorrin 8. Cobalt-precorrin 7 + S-Adenosyl-L-methionine <=> Cobalt-precorrin 8 + S-Adenosyl-L-homocysteine (R07775, EC 2.1.1.289). Catalysed by precorrin-6B C5,15-methyltransferase / cobalt-precorrin-6B C5,C15-methyltransferase: cbiE.
12. Cobalt-precorrin 8 <=> Cobyrinate (R05814, EC 5.4.99.60). Catalysed by precorrin-8X/cobalt-precorrin-8 methylmutase: J8N69_03310.
13. Cobyrinate => Cob(II)yrinate a,c diamide. Cobyrinate + 2 L-Glutamine + 2 ATP + 2 H2O <=> Cob(II)yrinate a,c diamide + 2 L-Glutamate + 2 ADP + 2 Orthophosphate (R05815, EC 6.3.5.11). Catalysed by cobyrinic acid a,c-diamide synthase: J8N69_03325.

Reaction sequence 5 (genes listed for only part of it)
1. Uroporphyrinogen III => Precorrin 2. Reaction R03194 (cobA, J8N69_10715), as in step 6 of reaction sequence 3.
2. Precorrin 2 => Precorrin 3A. S-Adenosyl-L-methionine + Precorrin 2 <=> S-Adenosyl-L-homocysteine + Precorrin 3A + H+ (R03948, EC 2.1.1.130). Catalysed by precorrin-2/cobalt-factor-2 C20-methyltransferase: cobI.
3. Precorrin 3A => Precorrin 3B. Reaction R05217. No gene is listed for this step.
4. Precorrin 3B => Precorrin 4. S-Adenosyl-L-methionine + Precorrin 3B <=> S-Adenosyl-L-homocysteine + Precorrin 4 (R05180, EC 2.1.1.131). Catalysed by precorrin-3B C17-methyltransferase / cobalt-factor III methyltransferase: cobJ.
5. Precorrin 4 => Precorrin 5. S-Adenosyl-L-methionine + Precorrin 4 <=> S-Adenosyl-L-homocysteine + Precorrin 5 (R05181, EC 2.1.1.133). Catalysed by precorrin-4/cobalt-precorrin-4 C11-methyltransferase: cobM.
6. Precorrin 5 => Precorrin 6X. Reaction R05219. No gene is listed for this step.
7. Precorrin 6X => Precorrin 6Y. Precorrin 6Y + NADP+ <=> Precorrin 6X + NADPH + H+ (R05150, EC 1.3.1.54). Catalysed by precorrin-6A/cobalt-precorrin-6A reductase: J8N69_03315.
8. Precorrin 6Y => Precorrin 8X. 2 S-Adenosyl-L-methionine + Precorrin 6Y <=> 2 S-Adenosyl-L-homocysteine + Precorrin 8X + CO2 (R05149, EC 2.1.1.132). Catalysed by precorrin-6B C5,15-methyltransferase / cobalt-precorrin-6B C5,C15-methyltransferase: cbiE.
9. Precorrin 8X <=> Hydrogenobyrinate (R05177, EC 5.4.99.61). Catalysed by precorrin-8X/cobalt-precorrin-8 methylmutase: J8N69_03310.
10. Hydrogenobyrinate => Hydrogenobyrinate a,c diamide. Hydrogenobyrinate + 2 L-Glutamine + 2 ATP + 2 H2O <=> Hydrogenobyrinate a,c diamide + 2 Orthophosphate + 2 L-Glutamate + 2 ADP (R05224, EC 6.3.5.9). Catalysed by cobyrinic acid a,c-diamide synthase: J8N69_03325.
11. Hydrogenobyrinate a,c diamide => Cob(II)yrinate a,c diamide. Hydrogenobyrinate a,c diamide + Cobalt ion + ATP + H2O <=> Cob(II)yrinate a,c diamide + Orthophosphate + ADP + H+ (R05227, EC 6.6.1.2). Catalysed by cobaltochelatase CobN: cobN (J8N69_13415).

Further reactions
- Coproporphyrin III => Fe-coproporphyrin III. Fe-coproporphyrin III + 2 H+ <=> Coproporphyrin III + Fe2+ (R11329, EC 4.99.1.9). Catalysed by protoporphyrin/coproporphyrin ferrochelatase: hemH.
- Cob(I)yrinate a,c diamide => Adenosyl cobyrinate a,c diamide. Cob(I)yrinate a,c diamide + ATP <=> Adenosyl cobyrinate a,c diamide + Triphosphate (R05220, EC 2.5.1.17). Catalysed by cob(I)alamin adenosyltransferase: cobO.
- Uroporphyrinogen I => Coproporphyrinogen I. Uroporphyrinogen I <=> Coproporphyrinogen I + 4 CO2 (R04972, EC 4.1.1.37). Catalysed by uroporphyrinogen decarboxylase: hemE.
- Protoporphyrin => Magnesium protoporphyrin. ATP + Protoporphyrin + Magnesium cation + H2O <=> ADP + Orthophosphate + Magnesium protoporphyrin + 2 H+ (R03877, EC 6.6.1.1). Catalysed by magnesium chelatase subunit D: J8N69_03330.
- Fe2+ => Fe3+. Oxygen + 4 Fe2+ + 4 H+ <=> 4 Fe3+ + 2 H2O (R00078, EC 1.16.3.1). Catalysed by bacterioferritin: bfr (J8N69_00460), bfr (J8N69_00465).
- Heme => Heme O. Heme + H2O + trans,trans-Farnesyl diphosphate <=> Heme O + Diphosphate (R07411, EC 2.5.1.141). Catalysed by heme o synthase: cyoE (J8N69_08395).
- Cob(I)alamin => Cobamide coenzyme. ATP + Cob(I)alamin <=> Triphosphate + Cobamide coenzyme (R01492, EC 2.5.1.17). Catalysed by cob(I)alamin adenosyltransferase: cobO.
- Cobinamide => Adenosyl cobinamide. ATP + Cobinamide <=> Triphosphate + Adenosyl cobinamide (R07268, EC 2.5.1.17). Catalysed by cob(I)alamin adenosyltransferase: cobO.

Compounds on the reference map, across all species
L-Glutamate; Heme; Glycine; L-Threonine; Cobamide coenzyme; 5-Aminolevulinate; Bilirubin; Biliverdin; Cytochrome c; Cob(II)alamin; Siroheme; Cob(I)alamin; Porphobilinogen; Aquacob(III)alamin; Hydroxymethylbilane; Uroporphyrinogen III; Protoporphyrinogen IX; Hemoglobin; Chlorophyllide; Protoporphyrin; Precorrin 2; Uroporphyrin III; 4,5-Dioxopentanoate; Cyanocobalamin; Protochlorophyllide; L-Glutamyl-tRNA(Glu); Transferrin[Fe(II)]2; Dimethylbenzimidazole; Transferrin[Fe(III)]2; (R)-1-Aminopropan-2-ol; Coproporphyrinogen III; Aminoimidazole ribotide; Magnesium protoporphyrin; (S)-4-Amino-5-oxopentanoate; D-1-Aminopropan-2-ol O-phosphate; Magnesium protoporphyrin monomethyl ester; N1-(5-Phospho-alpha-D-ribosyl)-5,6-dimethylbenzimidazole; Chlorophyll a; Chlorophyll b; Uroporphyrinogen I; Uroporphyrin I; Coproporphyrinogen I; Coproporphyrin I; Coproporphyrin III; Precorrin 3A; Cobyrinate; Cobinamide; alpha-Ribazole; Coenzyme F430; Sirohydrochlorin; Apoferritin; Apotransferrin; Oxyhemoglobin; Myoglobin; Cytochrome a; Catalase; Peroxidase; (3Z)-Phycocyanobilin; Bilirubin beta-diglucuronide; L-Urobilinogen; I-Urobilinogen; D-Urobilinogen; L-Urobilin; Urobilin; D-Urobilin; Pheophytin a; Bacteriopheophytin; (3Z)-Phycoerythrobilin; (3Z)-Phytochromobilin; Precorrin 6Y; Precorrin 6X; Hydrogenobyrinate; Precorrin 3B; Precorrin 4; Precorrin 8X; Precorrin 5; Hydrogenobyrinate a,c diamide; Cob(II)yrinate a,c diamide; Cob(I)yrinate a,c diamide; Adenosyl cobyrinate a,c diamide; Adenosyl cobyrinate hexaamide; Adenosyl cobinamide; Adenosyl cobinamide phosphate; Adenosine-GDP-cobinamide; Bacteriochlorophyll a; Bacteriochlorophyll b; Cobalt-sirohydrochlorin; Cobalt-precorrin 4; Cobalt-precorrin 6; Cobalt-dihydro-precorrin 6; Cobalt-precorrin 8; 15,16-Dihydrobiliverdin; 13(1)-Hydroxy-magnesium-protoporphyrin IX 13-monomethyl ester; 13(1)-Oxo-magnesium-protoporphyrin IX 13-monomethyl ester; Divinylprotochlorophyllide; Divinyl chlorophyllide a; Divinylchlorophyll a; Zn-Bacteriochlorophyll a; L-Threonine O-3-phosphate; Fe2+; Fe3+; Heme A; Heme O; Cobalt-precorrin 5A; Cobalt-precorrin 5B; Cobalt-precorrin 7; 7(1)-Hydroxychlorophyllide a; Chlorophyllide b; Cobalt-factor III; Pheophorbide a; Red chlorophyll catabolite; Pyropheophorbide a; Primary fluorescent chlorophyll catabolite; 7(1)-Hydroxychlorophyll a; 3-Vinylbacteriochlorophyllide a; 3-Hydroxyethylbacteriochlorophyllide a; 3-Hydroxyethylchlorophyllide a; Bacteriochlorophyllide a; Bacteriochlorophyllide b; 8-Ethyl-12-methyl-3-vinylbacteriochlorophyllide d; Bacteriochlorophyllide d; Bacteriochlorophyllide c; Bacteriochlorophyll d; Bacteriochlorophyll c; Ferritin; 5-Oxo-delta-bilirubin; Geranylgeranyl bacteriochlorophyllide a; Fe-coproporphyrin III; 8,12-Diethyl-3-vinylbacteriochlorophyllide d; 12-Ethyl-8-propyl-3-vinylbacteriochlorophyllide d; 12-Ethyl-8-isobutyl-3-vinylbacteriochlorophyllide d; 8-Ethyl-12-methylbacteriochlorophyllide d; 8,12-Diethylbacteriochlorophyllide d; 12-Ethyl-8-propylbacteriochlorophyllide d; 12-Ethyl-8-isobutylbacteriochlorophyllide d; Geranylgeranyl bacteriochlorophyllide b; Nickel-sirohydrochlorin; Nickel-sirohydrochlorin a,c-diamide; 15,17(3)-Seco-F430-17(3)-acid; Bacteriochlorophyllide e; Biliverdin-IX-delta; Biliverdin-IX-beta; 5-Hydroxybenzimidazole; 12,18-Didecarboxysiroheme; Dihydro-heme d1; Heme d1; 5-Methoxybenzimidazole; 5-Methoxy-6-methylbenzimidazole

Name of this pathway: Porphyrin metabolism - Marinomonas profundi
KEGG pathway mprf00860
Class: Metabolism > Metabolism of cofactors and vitamins

Porphyrins are a group of chemical compounds with the backbone ring structure consisting of four linked pyrrole units. Metal complexes of porphyrins, as well as those of corrinoids with the one-carbon shorter ring structure, play important biological roles. They include iron-containing heme, magnesium-containing chlorophyll, nickel-containing coenzyme F430 and cobalt-containing cobamide (such as vitamin B12 coenzyme) as shown in this map.

Modules complete in this genome
- Heme biosynthesis, plants and bacteria, glutamate => heme (M00121)
- Cobalamin biosynthesis, cobyrinate a,c-diamide => cobalamin (M00122)
- Siroheme biosynthesis, glutamyl-tRNA => siroheme (M00846)

Related pathways
- Purine metabolism; Alanine, aspartate and glutamate metabolism; Glycine, serine and threonine metabolism; Riboflavin metabolism
